Adenosylcobalamin biosynthesis in Sphingobium ummariense RL-3

Class: Cofactor biosynthesis. Proteins placed by automatic annotation (unreviewed entries).

Sub-pathway: adenosylcobalamin from cob(II)yrinate a,c-diamide
Step 2 of 7: corrinoid adenosyltransferase (EC 2.5.1.17). Genes: M529_15405 (T0J395), M529_13910 (T0J3Y0)
  2 cob(II)alamin + reduced [electron-transfer flavoprotein] + 2 ATP = 2 adenosylcob(III)alamin + 2 triphosphate + oxidized [electron-transfer flavoprotein] + 3 H(+) [RHEA:28671]
  2 cob(II)yrinate a,c diamide + reduced [electron-transfer flavoprotein] + 2 ATP = 2 adenosylcob(III)yrinate a,c-diamide + 2 triphosphate + oxidized [electron-transfer flavoprotein] + 3 H(+) [RHEA:11528]
Step 5 of 7: adenosylcobinamide-phosphate guanylyltransferase (EC 2.7.7.62); adenosylcobinamide kinase (EC 2.7.1.156). Genes: M529_13855 (T0J0Y4)
  adenosylcob(III)inamide phosphate + GTP + H(+) = adenosylcob(III)inamide-GDP + diphosphate [RHEA:22712]
  adenosylcob(III)inamide + ATP = adenosylcob(III)inamide phosphate + ADP + H(+) [RHEA:15769]
  adenosylcob(III)inamide + GTP = adenosylcob(III)inamide phosphate + GDP + H(+) [RHEA:15765]
Step 7 of 7: adenosylcobinamide-GDP ribazoletransferase (EC 2.7.8.26). Genes: cobS (M529_13880, T0K4L5)
  alpha-ribazole 5'-phosphate + adenosylcob(III)inamide-GDP = adenosylcob(III)alamin 5'-phosphate + GMP + H(+) [RHEA:23560]
  alpha-ribazole + adenosylcob(III)inamide-GDP = adenosylcob(III)alamin + GMP + H(+) [RHEA:16049]

Not placed at a step:
Member: threonine-phosphate decarboxylase (EC 4.1.1.81). Genes: M529_13875 (T0KDG2)
  O-phospho-L-threonine + H(+) = (R)-1-aminopropan-2-yl phosphate + CO2 [RHEA:11492]
Other members. Genes: cobQ (M529_13860, T0J459), M529_13865 (T0KDI6)
